Cobalamine/B12 biosynthesis in Allomeiothermus silvanus DSM 9946

Genome GCF_000092125.1 (Deinococcota); 5 of 24 orthologous groups present.

- CysG, Uroporphyrinogen-III C-methyltransferase (COG0007; EC 2.1.1.107): MESIL_RS16655 (WP_013159642.1, 249 aa)
  uroporphyrinogen III + 2 S-adenosyl-L-methionine = precorrin-2 + 2 S-adenosyl-L-homocysteine + H(+)
- PduO, Cob(II)alamin adenosyltransferase (COG2096; EC 2.5.1.17): MESIL_RS05660 (WP_013157603.1, 187 aa)
  (1) 2 cob(II)alamin + reduced [electron-transfer flavoprotein] + 2 ATP = 2 adenosylcob(III)alamin + 2 triphosphate + oxidized [electron-transfer flavoprotein] + 3 H(+). (2) 2 cob(II)yrinate a,c diamide + reduced [electron-transfer flavoprotein] + 2 ATP = 2 adenosylcob(III)yrinate a,c-diamide + 2 triphosphate + oxidized [electron-transfer flavoprotein] + 3 H(+)
- CobU, Adenosyl cobinamide kinase/adenosyl cobinamide phosphate guanylyltransferase (COG2087; EC 2.7.7.62;EC 2.7.1.156): MESIL_RS17115 (WP_013159727.1, 176 aa)
  adenosylcob(III)inamide phosphate + GTP + H(+) = adenosylcob(III)inamide-GDP + diphosphate; (1) adenosylcob(III)inamide + GTP = adenosylcob(III)inamide phosphate + GDP + H(+). (2) adenosylcob(III)inamide + ATP = adenosylcob(III)inamide phosphate + ADP + H(+)
- CobS, Cobalamin synthase CobS (adenosylcobinamide-GDP ribazoletransferase) (COG0368; EC 2.7.8.26): MESIL_RS17125 (WP_013159729.1, 234 aa)
  (1) alpha-ribazole + adenosylcob(III)inamide-GDP = adenosylcob(III)alamin + GMP + H(+). (2) alpha-ribazole 5'-phosphate + adenosylcob(III)inamide-GDP = adenosylcob(III)alamin 5'-phosphate + GMP + H(+)
- CobT, NaMN:DMB phosphoribosyltransferase (COG2038; EC 2.4.2.21): MESIL_RS17120 (WP_013159728.1, 354 aa)
  5,6-dimethylbenzimidazole + nicotinate beta-D-ribonucleotide = alpha-ribazole 5'-phosphate + nicotinate + H(+)
Not found in this genome: CobF (COG2243), CobJ (COG1010), CobM (COG2875), CobK (COG2099), CobL (COG2241), CobL (COG2242), CobH (COG2082), CobB (COG1797), CobN (COG1429), CobT2 (COG4547), BtuR (COG2109), CobQ (COG1492), CbiB (COG1270), CobY (COG2266), CbiK (COG4822), SirB (COG2138), CbiG (COG2073), CbiD (COG1903), CbiZ (COG1865)
